Complex: Predicted complex RFFL-SHC1
Organism: Homo sapiens
Complex Portal accession: CPX-17800

Components:
SHC1 (SHC-transforming protein 1, UniProt P29353)
RFFL (E3 ubiquitin-protein ligase rififylin, UniProt Q8WZ73)

hu.MAP: huMAP3_01479.1
Evidence: machine learning method evidence used in automatic assertion (ECO:0008004)